# Caprolactam degradation - Hymenobacter swuensis
KEGG pathway hsw00930
Organism: Hymenobacter swuensis (Prokaryotes > Bacteria > Bacteroidota > Hymenobacter)
The steps and any description are KEGG's general ones. This genome's genes are matched to them by orthology.
Class: Metabolism > Xenobiotics biodegradation and metabolism

## Reactions
epsilon-Caprolactone => 6-Hydroxyhexanoic acid. epsilon-Caprolactone + H2O <=> 6-Hydroxyhexanoic acid (R03751, EC 3.1.1.17, 3.1.1.83). Catalysed by gluconolactonase: Hsw_0148, Hsw_1313; epsilon-lactone hydrolase: Hsw_2878.
